A KEGG organism pathway
Organism: Turneriella parva (Prokaryotes > Bacteria > Spirochaetota > Turneriella)
The steps and any description are KEGG's general ones. This genome's genes are matched to them by orthology.

[Reaction sequence 1]
(1) Chorismate => Anthranilate. Chorismate + Ammonia <=> Anthranilate + Pyruvate + H2O (R00985, EC 4.1.3.27). Catalysed by anthranilate synthase component I: Turpa_2217; anthranilate synthase component II: Turpa_2218. Alternatively: Chorismate + L-Glutamine <=> Anthranilate + Pyruvate + L-Glutamate (R00986, EC 4.1.3.27). Catalysed by anthranilate synthase component I: Turpa_2217; anthranilate synthase component II: Turpa_2218.
(2) Anthranilate <=> N-(5-Phospho-D-ribosyl)anthranilate. N-(5-Phospho-D-ribosyl)anthranilate + Diphosphate <=> Anthranilate + 5-Phospho-alpha-D-ribose 1-diphosphate (R01073, EC 2.4.2.18). Catalysed by anthranilate phosphoribosyltransferase: Turpa_0395.
(3) N-(5-Phospho-D-ribosyl)anthranilate <=> 1-(2-Carboxyphenylamino)-1-deoxy-D-ribulose 5-phosphate (R03509, EC 5.3.1.24). Catalysed by phosphoribosylanthranilate isomerase: Turpa_2331.
(4) 1-(2-Carboxyphenylamino)-1-deoxy-D-ribulose 5-phosphate <=> Indoleglycerol phosphate. 1-(2-Carboxyphenylamino)-1-deoxy-D-ribulose 5-phosphate <=> Indoleglycerol phosphate + CO2 + H2O (R03508, EC 4.1.1.48). Catalysed by indole-3-glycerol phosphate synthase: Turpa_0469.
(5) Indoleglycerol phosphate <=> L-Tryptophan. L-Serine + Indoleglycerol phosphate <=> L-Tryptophan + D-Glyceraldehyde 3-phosphate + H2O (R02722, EC 4.2.1.20). Catalysed by tryptophan synthase alpha chain: Turpa_0282; tryptophan synthase beta chain: Turpa_2626.

[Reaction sequence 2 (genes listed for only part of it)]
(1) Phosphoenolpyruvate + D-Erythrose 4-phosphate => 2-Dehydro-3-deoxy-D-arabino-heptonate 7-phosphate. Phosphoenolpyruvate + D-Erythrose 4-phosphate + H2O <=> 2-Dehydro-3-deoxy-D-arabino-heptonate 7-phosphate + Orthophosphate (R01826, EC 2.5.1.54). Catalysed by 3-deoxy-7-phosphoheptulonate synthase: Turpa_1841, Turpa_4044.
(2) 2-Dehydro-3-deoxy-D-arabino-heptonate 7-phosphate => 3-Dehydroquinate. 2-Dehydro-3-deoxy-D-arabino-heptonate 7-phosphate <=> 3-Dehydroquinate + Orthophosphate (R03083, EC 4.2.3.4). Catalysed by 3-dehydroquinate synthase: Turpa_3885.
(3) 3-Dehydroquinate <=> 3-Dehydroshikimate. 3-Dehydroquinate <=> 3-Dehydroshikimate + H2O (R03084, EC 4.2.1.10). Catalysed by 3-dehydroquinate dehydratase II: Turpa_3886.
(4) 3-Dehydroshikimate <=> Shikimate. Reaction R02413. No gene is listed for this step.
(5) Shikimate => Shikimate 3-phosphate. ATP + Shikimate <=> ADP + Shikimate 3-phosphate (R02412, EC 2.7.1.71). Catalysed by shikimate kinase: Turpa_2937.
(6) Shikimate 3-phosphate <=> 5-O-(1-Carboxyvinyl)-3-phosphoshikimate. Phosphoenolpyruvate + Shikimate 3-phosphate <=> Orthophosphate + 5-O-(1-Carboxyvinyl)-3-phosphoshikimate (R03460, EC 2.5.1.19). Catalysed by 3-phosphoshikimate 1-carboxyvinyltransferase: Turpa_2713.
(7) 5-O-(1-Carboxyvinyl)-3-phosphoshikimate => Chorismate. 5-O-(1-Carboxyvinyl)-3-phosphoshikimate <=> Chorismate + Orthophosphate (R01714, EC 4.2.3.5). Catalysed by chorismate synthase: Turpa_0893.

[Reaction sequence 3]
(1) Chorismate <=> Prephenate (R01715, EC 5.4.99.5). Catalysed by chorismate mutase / prephenate dehydratase: Turpa_3841.
(2) Prephenate <=> 3-(4-Hydroxyphenyl)pyruvate. Prephenate + NAD+ <=> 3-(4-Hydroxyphenyl)pyruvate + CO2 + NADH + H+ (R01728, EC 1.3.1.12). Catalysed by prephenate dehydrogenase: Turpa_3910.
(3) 3-(4-Hydroxyphenyl)pyruvate <=> L-Tyrosine. L-Tyrosine + 2-Oxoglutarate <=> 3-(4-Hydroxyphenyl)pyruvate + L-Glutamate (R00734, EC 2.6.1.1, 2.6.1.9). Catalysed by aspartate aminotransferase: Turpa_0113; histidinol-phosphate aminotransferase: Turpa_3993.

[Further reactions]
  Prephenate => Phenylpyruvate. Prephenate <=> Phenylpyruvate + H2O + CO2 (R01373, EC 4.2.1.51). Catalysed by chorismate mutase / prephenate dehydratase: Turpa_3841.
  Phenylpyruvate <=> L-Phenylalanine. L-Phenylalanine + 2-Oxoglutarate <=> Phenylpyruvate + L-Glutamate (R00694, EC 2.6.1.1, 2.6.1.9). Catalysed by aspartate aminotransferase: Turpa_0113; histidinol-phosphate aminotransferase: Turpa_3993.
  L-Arogenate => L-Phenylalanine. L-Arogenate <=> L-Phenylalanine + H2O + CO2 (R00691, EC 4.2.1.51). Catalysed by chorismate mutase / prephenate dehydratase: Turpa_3841.
  Indoleglycerol phosphate <=> Indole. Indoleglycerol phosphate <=> Indole + D-Glyceraldehyde 3-phosphate (R02340, EC 4.2.1.20). Catalysed by tryptophan synthase alpha chain: Turpa_0282; tryptophan synthase beta chain: Turpa_2626.
  Indole => L-Tryptophan. L-Serine + Indole <=> L-Tryptophan + H2O (R00674, EC 4.2.1.20). Catalysed by tryptophan synthase alpha chain: Turpa_0282; tryptophan synthase beta chain: Turpa_2626.

[Compounds on the reference map, across all species]
Phosphoenolpyruvate; L-Tryptophan; L-Phenylalanine; L-Tyrosine; Anthranilate; 5-Phospho-alpha-D-ribose 1-diphosphate; Phenylpyruvate; 3,4-Dihydroxybenzoate; Chorismate; Prephenate; D-Erythrose 4-phosphate; Quinate; D-Fructose 1,6-bisphosphate; L-Aspartate 4-semialdehyde; Indole; Shikimate; 3-Hydroxybenzoate; L-Arogenate; 3-Dehydroquinate; D-Fructose 1-phosphate; 3-(4-Hydroxyphenyl)pyruvate; 5-O-(1-Carboxyvinyl)-3-phosphoshikimate; 1-(2-Carboxyphenylamino)-1-deoxy-D-ribulose 5-phosphate; 3-Dehydroshikimate; Shikimate 3-phosphate; Indoleglycerol phosphate; N-(5-Phospho-D-ribosyl)anthranilate; 2-Dehydro-3-deoxy-D-arabino-heptonate 7-phosphate; 6-Deoxy-5-ketofructose 1-phosphate; 2-Amino-3,7-dideoxy-D-threo-hept-6-ulosonic acid; L-Homophenylalanine; 2-Oxo-4-phenylbutyric acid; 2-Benzylmalic acid; 3-Benzylmalic acid; (4R,5R)-4,5-Dihydroxycyclohexa-1(6),2-diene-1-carboxylate

Name of this pathway: Phenylalanine, tyrosine and tryptophan biosynthesis - Turneriella parva
KEGG pathway tpx00400
Class: Metabolism > Amino acid metabolism

[Modules complete in this genome]
  Tryptophan biosynthesis, chorismate => tryptophan (M00023)

[Related pathways]
  Glycolysis / Gluconeogenesis; Pentose phosphate pathway; Ubiquinone and other terpenoid-quinone biosynthesis; Tyrosine metabolism; Phenylalanine metabolism; Benzoate degradation; Tryptophan metabolism; Carbon fixation by Calvin cycle; Folate biosynthesis
